caffeoylglucarate biosynthesis

Organism: Zea mays HP301
Source: MaizeGDB_E2P2_HP301 E2P2 pathway table (computationally predicted pathway/genome database)

Identifier: PWY-6673
Pathway class: Phenylpropanoid Derivative Biosynthesis
Linked pathways: trans-caffeate -> phenylpropanoid biosynthesis, initial reactions
Evidence in the reference record: computational

Summary (from the reference record of this pathway):
In Solanum lycopersicum cotyledons, the major intermediates of phenylpropanoid metabolism are chlorogenic acid and 2-O-caffeoylglucarate. In quantitative analysis these two compounds appear to be in a precursor-product relation. Protein extracts of tomato cotyledons were able to catalyze the formation of caffeoylglucaric acid when chlorogenic acid was supplied as the acyl donor [PMID 16665274]. Glucaric acid is the oxidation product of glucose and 2-O-caffeoylglucarate is the acylated product. The biosynthesis of the hydrocinnamic acid esters has for long been thought be similar to the caffeic acid ester, the chlorogenic acid. Alternate routes of enzymic synthesis are being pursued such as the possibility of chlorogenic acid acting as an acyl donor molecule for caffeoyltransferases [PMID 16667263]. Leaves of Solanum lycopersicum plants accumulate caffeate esters with quinate, glucarate and galactarate. These esters are formed by the action of three enzymes; caffeate CoA ligase, caffeoyl-CoA quinate caffeoyltransferase and chlorogenate-glucarate caffeoyltransferase as shown in the above pathway [PMID 20880851].

Reactions in order:
1. trans-caffeate + coenzyme A + ATP => (E)-caffeoyl-CoA + AMP + diphosphate (EC 6.2.1.12; RXN-1126)
   enzyme: 4-coumarate--CoA ligase, encoded by Zm00027ab002490, Zm00027ab004620, Zm00027ab041100, Zm00027ab180640, Zm00027ab190910, Zm00027ab237770, Zm00027ab303760, Zm00027ab381420, Zm00027ab394490, Zm00027ab408790
2. (E)-caffeoyl-CoA + L-quinate <=> chlorogenate + coenzyme A (EC 2.3.1; RXN-2622)
   no enzyme is linked to this step in the database
3. D-glucarate + chlorogenate => 2-O-caffeoylglucarate + L-quinate (EC 2.3.1.98; 2.3.1.98-RXN)
   enzyme: chlorogenate--glucarate O-hydroxycinnamoyltransferase, encoded by Zm00027ab113750, Zm00027ab230300, Zm00027ab251260

Genes (13): Zm00027ab002490, Zm00027ab004620, Zm00027ab041100, Zm00027ab180640, Zm00027ab190910, Zm00027ab237770, Zm00027ab303760, Zm00027ab381420, Zm00027ab394490, Zm00027ab408790, Zm00027ab113750, Zm00027ab230300, Zm00027ab251260
